A KEGG organism pathway
Organism: Pseudochrobactrum sp. XF203 (Prokaryotes > Bacteria > Alphaproteobacteria > Pseudochrobactrum)
Projected from a reference pathway through KEGG orthologs, so not all of it need apply to this organism.

Genes
nth (LDL70_00745): (GenBank) endonuclease III [K10773; EC 3.2.2.-, 4.2.99.18]
mutY (LDL70_03740): (GenBank) A/G-specific adenine glycosylase [K03575; EC 3.2.2.31]
mutM (LDL70_15725): (GenBank) bifunctional DNA-formamidopyrimidine glycosylase/DNA-(apurinic or apyrimidinic site) lyase [K10563; EC 3.2.2.23, 4.2.99.18]
LDL70_03100: DNA-3-methyladenine glycosylase I [K01246; EC 3.2.2.20]
LDL70_04265: uracil-DNA glycosylase [K21929; EC 3.2.2.27]
LDL70_04365: uracil-DNA glycosylase [K21929; EC 3.2.2.27]
xth (LDL70_08815): (GenBank) exodeoxyribonuclease III [K01142; EC 3.1.11.2]
LDL70_14735: exodeoxyribonuclease III [K01142; EC 3.1.11.2]
polA (LDL70_00505): (GenBank) DNA polymerase I [K02335; EC 2.7.7.7]
recJ (LDL70_09390): (GenBank) single-stranded-DNA-specific exonuclease RecJ [K07462; EC 3.1.-.-]
ligA (LDL70_10020): (GenBank) NAD-dependent DNA ligase LigA [K01972; EC 6.5.1.2]

Name of this pathway: Base excision repair - Pseudochrobactrum sp. XF203
KEGG pathway psxf03410
Class: Genetic Information Processing > Replication and repair

Base excision repair (BER) is the predominant DNA damage repair pathway for the processing of small base lesions, derived from oxidation and alkylation damages. BER is normally defined as DNA repair initiated by lesion-specific DNA glycosylases and completed by either of the two sub-pathways: short-patch BER where only one nucleotide is replaced and long-patch BER where 2-13 nucleotides are replaced. Each sub-pathway of BER relies on the formation of protein complexes that assemble at the site of the DNA lesion and facilitate repair in a coordinated fashion. This process of complex formation appears to provide an increase in specificity and efficiency to the BER pathway, thereby facilitating the maintenance of genome integrity by preventing the accumulation of highly toxic repair intermediates.
